Organism: Acetobacterium woodii DSM 1030, genome GCF_000247605.1 (Clostridia); 3 of 6 orthologous groups of one pathway present.

- PpsA, Phosphoenolpyruvate synthase/pyruvate phosphate dikinase (COG0574; EC 2.7.9.1;EC 2.7.9.2): AWO_RS07095 (WP_014355765.1, 877 aa), AWO_RS16490 (WP_014357541.1, 1361 aa)
- PckA, Phosphoenolpyruvate carboxykinase, ATP-dependent (COG1866; EC 4.1.1.49): AWO_RS08605 (WP_242825092.1, 594 aa)
- FbpC, Fructose-1,6-bisphosphatase (COG3855; EC 3.1.3.11): AWO_RS04080 (WP_014355203.1, 664 aa)
Not found in this genome: PckG (COG1274), Fbp (COG0158), SuhB (COG0483)

Pathway or system: Gluconeogenesis.
